Organism: Aeromicrobium phragmitis. Proteins placed by automatic annotation (unreviewed entries).

Sub-pathway: L-homoserine from L-aspartate
Step 1 of 3: aspartate kinase (EC 2.7.2.4). Genes: D9V41_02160 (A0A3L8PSR7)
  L-aspartate + ATP = 4-phospho-L-aspartate + ADP [RHEA:23776]
Step 2 of 3: aspartate-semialdehyde dehydrogenase (EC 1.2.1.11). Genes: asd (D9V41_02165, A0A3L8PRE0)
  L-aspartate 4-semialdehyde + phosphate + NADP(+) = 4-phospho-L-aspartate + NADPH + H(+) [RHEA:24284]
Step 3 of 3: homoserine dehydrogenase (EC 1.1.1.3). Genes: D9V41_03300 (A0A3L8PQE5)
  L-homoserine + NAD(+) = L-aspartate 4-semialdehyde + NADH + H(+) [RHEA:15757]
  L-homoserine + NADP(+) = L-aspartate 4-semialdehyde + NADPH + H(+) [RHEA:15761]

Sub-pathway: L-methionine from L-homocysteine (MetH route)
Step 1 of 1: methionine synthase (EC 2.1.1.13). Genes: D9V41_11020 (A0A3L8PKC6)
  (6S)-5-methyl-5,6,7,8-tetrahydrofolate + L-homocysteine = (6S)-5,6,7,8-tetrahydrofolate + L-methionine [RHEA:11172]

Sub-pathway: O-acetyl-L-homoserine from L-homoserine
Step 1 of 1: homoserine O-acetyltransferase (EC 2.3.1.31). Genes: metXA (D9V41_15840, A0A3L8PHC7)
  L-homoserine + acetyl-CoA = O-acetyl-L-homoserine + CoA [RHEA:13701]

Pathway: L-methionine biosynthesis via de novo pathway (amino-acid biosynthesis) in Aeromicrobium phragmitis.
